# Photosynthesis > photophosphorylation > photosystem II > assembly > assembly factor (Psb29)

Organism: Solanum tuberosum
Source: MapMan bin assignment (PLAZA 5.0)

Genes assigned to this bin (1):
- THF1 (light-regulated chloroplast-localized protein)

Identifier: 1.1.1.3.10
Parent bin: Photosynthesis > photophosphorylation > photosystem II > assembly
